AGORA2 Prevotella buccalis DNF00853: Galactose metabolism
Organism: Prevotella buccalis DNF00853
5 reactions and 7 genes.
Reactions are grouped by the subsystem they have in other AGORA2 strains.

1. b-galactosidase (LACZ), EC 3.2.1.23
   H2O + Lactose => D-Galactose + D-glucose  (cytoplasm)
   Genes: HMPREF2137_RS02515 or HMPREF2137_RS03185 or HMPREF2137_RS01785 or HMPREF2137_RS11110 or HMPREF2137_RS06505
   MetaNetX MNXR93705

2. Galactokinase (GALK), EC 2.7.1.6
   ATP + D-Galactose => ADP + D-galactopyranose 1-phosphate + H+  (cytoplasm)
   Genes: HMPREF2137_RS01600
   MetaNetX MNXR32659

3. UDPglucose-Hexose-1-Phosphate Uridylyltransferase (UGLT), EC 2.7.7.12
   D-galactopyranose 1-phosphate + UDPglucose <=> D-Glucose 1-phosphate + UDP-D-galactose(2-)  (cytoplasm)
   KEGG R00955; MetaNetX MNXR105090

4. UTP-Glucose-1-Phosphate Uridylyltransferase (GALU), EC 2.7.7.9
   D-Glucose 1-phosphate + H+ + UTP <=> Diphosphate + UDPglucose  (cytoplasm)
   MetaNetX MNXR69105

5. UDPglucose 4-Epimerase (UDPG4E), EC 5.1.3.2
   UDPglucose <=> UDP-D-galactose(2-)  (cytoplasm)
   Genes: HMPREF2137_RS01485
   KEGG R00291; MetaNetX MNXR105057